Organism: Quercus lobata
Source: MapMan bin assignment (PLAZA 5.0)

Phosphatidate (28):
- QL05p031734
- DGK2 (diacylglycerol kinase 2)
- LOC115982917 (glycerol-3-phosphate acyltransferase RAM2-like)
- LOC115975646 (1-acyl-sn-glycerol-3-phosphate acyltransferase 2-like)
- GPDHC1 (6-phosphogluconate dehydrogenase family protein)
- QL12p035620
- DGK5 (diacylglycerol kinase 5)
- LOC115967478 (glycerol-3-phosphate acyltransferase 9)
- LOC115955743 (diacylglycerol kinase 5-like)
- LOC115967303 (glycerol-3-phosphate acyltransferase 9-like)
- LPAT5 (lysophosphatidyl acyltransferase 5)
- LOC115955966 (glycerol-3-phosphate 2-O-acyltransferase 4-like)
- LOC115982698 (probable glycerol-3-phosphate acyltransferase 2)
- DGK1 (diacylglycerol kinase1)
- QL04p089247
- LOC115988538 (probable glycerol-3-phosphate acyltransferase 3)
- QL02p093323
- LOC115977361 (diacylglycerol kinase 4-like)
- LOC115979444 (glycerol-3-phosphate acyltransferase RAM2-like)
- LOC115986952 (probable glycerol-3-phosphate dehydrogenase [NAD(+)] 1, cytosolic)
- LOC115957335 (glycerol-3-phosphate acyltransferase 5-like)
- QL12p001672
- LOC115965809 (glycerol-3-phosphate acyltransferase 9-like)
- LPAT4 (lysophosphatidyl acyltransferase 4)
- GPAT1 (glycerol-3-phosphate acyltransferase 1)
- QL07p021721
- LOC115986955 (Phospholipid/glycerol acyltransferase family protein)
- GLY1 (NAD-dependent glycerol-3-phosphate dehydrogenase family protein)

Diacylglycerol (8):
- LOC115963182 (lipid phosphate phosphatase 2-like)
- LOC115974866 (lipid phosphate phosphatase 2-like)
- LOC115974895 (lipid phosphate phosphatase 2-like)
- LOC115974907 (putative lipid phosphate phosphatase 3, chloroplastic)
- LOC115975763 (lipid phosphate phosphatase 2-like)
- LPPBETA (Phosphatidic acid phosphatase (PAP2) family protein)
- LPPEPSILON2 (Phosphatidic acid phosphatase (PAP2) family protein)
- LPPGAMMA (Phosphatidic acid phosphatase (PAP2) family protein)

Triacylglycerol (6):
- QL02p062121
- DGAT2 (diacylglycerol acyltransferase family)
- LOC115989696 (phospholipid:diacylglycerol acyltransferase 1-like)
- DGAT3 (diacylglycerol acyltransferase)
- LOC115976040 (phospholipid:diacylglycerol acyltransferase 1-like)
- LOC115976039 (phospholipid:diacylglycerol acyltransferase 1-like)

Phosphatidylethanolamine (20):
- EMB1075 (Pyridoxal phosphate (PLP)-dependent transferases superfamily protein)
- EMB1187 (Protein kinase superfamily protein)
- LOC115952953 (ethanolamine-phosphate cytidylyltransferase-like)
- LOC115953536 (ethanolamine-phosphate cytidylyltransferase-like)
- LOC115955877 (calcineurin B subunit-like protein)
- LOC115968404 (PRELI domain containing protein 3B-like)
- LOC115968987 (protein phosphatase)
- LOC115975123 (MICOS complex subunit Mic10-like)
- LOC115975806 (protein slowmo homolog)
- PSD2
- QL01p016041
- QL01p055640
- QL02p007730
- QL03p046607
- QL03p046619
- QL03p046635
- QL06p050536
- QL11p007130
- QL11p009445
- QL12p011684

Phosphatidylcholine (17):
QL03p046607, QL04p062712, QL03p046619, QL03p046635, LOC115963408, LOC115988722, QL02p037267, LOC115986879, PLMT, LOC115971333, LOC115971478, QL11p007130, QL04p062702, LOC115968487, LOC115976141, QL02p037313, LOC115992619

Phosphatidylserine (1):
- QL01p003075

Phosphatidylglycerol (7):
LOC115960461, LOC115975608, PGPS2, QL04p038735, QL08p044016, QL12p010910, QL12p011132

Cardiolipin (2):
LOC115974442, CLS

MapMan bin: Lipid metabolism > glycerolipid biosynthesis
Identifier: 5.2
Parent bin: Lipid metabolism
Child terms with annotated genes: Lipid metabolism > glycerolipid biosynthesis > phosphatidate (28); Lipid metabolism > glycerolipid biosynthesis > diacylglycerol (8); Lipid metabolism > glycerolipid biosynthesis > triacylglycerol (6); Lipid metabolism > glycerolipid biosynthesis > phosphatidylethanolamine (20); Lipid metabolism > glycerolipid biosynthesis > phosphatidylcholine (17); Lipid metabolism > glycerolipid biosynthesis > phosphatidylserine (1); Lipid metabolism > glycerolipid biosynthesis > phosphatidylglycerol (7); Lipid metabolism > glycerolipid biosynthesis > cardiolipin (2)
